Clusters of the STRING functional association network
Organism: Aliarcobacter cryaerophilus

Nitrate assimilation, and 4Fe-4S binding domain: GCA_001572855_00576, GCA_001572855_00577, GCA_001572855_00578, GCA_001572855_00579, GCA_001572855_00580
Amino acid transport, and Symporter activity: CJ673_00010, CJ673_00015, CJ673_00020, CJ673_00025, CJ673_05325
Mixed, incl. Periplasm, and 4Fe-4S ferredoxin, iron-sulphur binding, conserved site: GCA_001572855_01040, GCA_001572855_01041, CJ673_06790, CJ673_06785, napA, CJ668_03915, CJ673_06770, CJ673_06765, CJ673_06760, napD
Periplasm, and 4Fe-4S binding domain: napA, CJ668_03915, CJ673_06770, CJ673_06765, napD
Prosthetic group metabolic process, and Molybdate ion transport: CJ673_10955, CJ673_10950, CJ673_10945, GCA_001572855_00574, CJ668_01775, AS859_08755, moaC, mobB, CJ673_05375, CJ673_05605, moaA, mobA, AS859_04625, CJ673_04070, GCA_001572855_01801, GCA_001572855_01802, GCA_001572855_01803, GCA_001572855_01804, CJ673_04095, CJ673_04100
Molybdate ion transport, and Iron ion transport: CJ673_10955, CJ673_10950, CJ673_10945, CJ673_04070, GCA_001572855_01801, GCA_001572855_01802, GCA_001572855_01803, GCA_001572855_01804, CJ673_04095, CJ673_04100
Molybdate ion transport: GCA_001572855_01801, GCA_001572855_01802, GCA_001572855_01803, GCA_001572855_01804, CJ673_04095
Prosthetic group metabolic process: GCA_001572855_00574, CJ668_01775, AS859_08755, moaC, mobB, CJ673_05375, CJ673_05605, moaA, mobA, AS859_04625
Molybdenum cofactor biosynthesis, and Probable molybdopterin binding domain: GCA_001572855_00574, moaC, CJ673_05375, CJ673_05605, moaA
Mixed, incl. Tetrapyrrole binding, and Polyphosphate kinase activity: CJ673_08680, CJ670_04815, CJ673_08655, CJ673_00460, CJ673_00855, GCA_001572855_00504, CJ673_04175, CJ673_04170, ccoG, CJ673_03010, GCA_001572855_00982, CJ668_05520, CJ673_07975, GCA_001572855_01673, GCA_001572855_01675, GCA_001572855_01676, GCA_001572855_01677, CJ673_01000, ccoS, CJ673_00960, CJ673_00940, CJ673_00935, CJ673_00930, CJ673_00925, CJ673_00920, CJ673_00915, GCA_001572855_01845, CJ669_07205, CJ673_00905, CJ669_07215, CJ669_07220, amrB, CJ673_00885, ppk2, ppk2-2, ppk2-3, CJ673_01965, CJ673_02195, CJ673_02200, CJ673_02205, CJ670_02190, CJ673_02215, CJ669_01335, ccoO, ccoN, CJ673_02255
Mixed, incl. Oxidative phosphorylation, and Positive regulation of RNA metabolic process: CJ673_08680, CJ670_04815, CJ673_08655, CJ673_00460, GCA_001572855_00504, CJ673_04175, CJ673_04170, ccoG, CJ668_05520, GCA_001572855_01673, GCA_001572855_01675, GCA_001572855_01676, GCA_001572855_01677, CJ673_01000, ccoS, ppk2, ppk2-2, ppk2-3, CJ673_01965, CJ673_02195, CJ673_02200, CJ673_02205, CJ670_02190, CJ673_02215, CJ669_01335, ccoO, ccoN, CJ673_02255
Mixed, incl. Oxidative phosphorylation, and Positive regulation of RNA metabolic process: GCA_001572855_00504, ccoG, CJ668_05520, GCA_001572855_01673, GCA_001572855_01675, GCA_001572855_01676, GCA_001572855_01677, CJ673_01000, ccoS, CJ673_01965, CJ673_02195, CJ673_02200, CJ673_02205, CJ670_02190, CJ673_02215, CJ669_01335, ccoO, ccoN, CJ673_02255
Mixed, incl. Oxidative phosphorylation, and 4Fe-4S binding domain: GCA_001572855_00504, ccoG, CJ668_05520, CJ673_02195, CJ673_02200, CJ673_02205, CJ670_02190, CJ673_02215, CJ669_01335, ccoO, ccoN
Respiratory chain, and Cytochrome c-like domain: CJ673_02200, CJ673_02215, CJ669_01335, ccoO, ccoN
Mixed, incl. DsrEFH-like, and Positive regulation of RNA metabolic process: GCA_001572855_01673, GCA_001572855_01675, GCA_001572855_01676, GCA_001572855_01677, CJ673_01965
Protein export: yidC, ftsY, CJ673_10420, CJ673_08265, secA, CJ673_09815
Polyphosphate kinase activity, and Radical SAM, alpha/beta horseshoe: CJ673_00460, CJ673_04175, CJ673_04170, ppk2, ppk2-2, ppk2-3
Mixed, incl. Cytochrome D1 heme domain, and Degradation of aromatic compounds: CJ673_00960, CJ673_00940, CJ673_00935, CJ673_00930, CJ673_00925, CJ673_00920, CJ673_00915, GCA_001572855_01845, CJ669_07205, CJ673_00905, CJ669_07215, CJ669_07220, amrB, CJ673_00885
Mixed, incl. Cytochrome D1 heme domain, and 4Fe4S-binding SPASM domain: CJ673_00960, CJ673_00940, CJ673_00935, CJ673_00920, CJ673_00915, CJ669_07205, CJ673_00905
Degradation of aromatic compounds, and Peptidoglycan-based cell wall biogenesis: GCA_001572855_01845, CJ669_07215, CJ669_07220, amrB, CJ673_00885
Mixed, incl. Iron-sulfur cluster assembly, and Transcription regulator Rrf2: CJ673_00710, CJ673_00715, CJ673_00720, sufC, CJ673_00730, CJ673_00735, CJ669_09590, CJ673_00745, CJ673_00755, GCA_001572855_00575, CJ668_09720, CJ673_05590, CJ673_05595, AS859_00090, CJ673_05610, CJ673_03460, CJ673_03475, CJ673_03935, AS859_06110, CJ669_02570
Iron-sulfur cluster assembly, and Transcription regulator Rrf2: CJ673_00710, CJ673_00715, CJ673_00720, sufC, CJ673_00730, CJ673_00735, CJ669_09590, CJ673_00745, CJ673_00755, GCA_001572855_00575, CJ668_09720, CJ673_03935
Iron-sulfur cluster assembly complex, and Aminotransferase class-V, pyridoxal-phosphate binding site: CJ673_00720, sufC, CJ673_00730, CJ673_00735, CJ669_09590
Mixed, incl. PP-loop family, and 2-thiouracil desulfurase: CJ673_05590, CJ673_05595, AS859_00090, CJ673_05610, CJ673_03475
Mixed, incl. NnrS, and C4-dicarboxylate transport: CJ673_08900, CJ673_08895, CJ673_08890, CJ673_08885, CJ673_07055, CJ673_07060, CJ673_07065
Mixed, incl. Ion transmembrane transporter activity, and Suppression of phagosomal maturation: CJ673_02760, CJ673_02750, CJ673_08365, CJ673_08360, CJ673_08355, CJ673_08350, CJ673_08345, GCA_001572855_00259, CJ673_08370, CJ669_06480, CJ668_01255, cadA, CJ673_07615, feoB, CJ669_06025, fur, zupT, CJ673_03150, CJ673_06705, CJ673_01610
Mixed, incl. Cation efflux protein, cytoplasmic domain superfamily, and Fluoride transmembrane transport: CJ669_06480, CJ668_01255, cadA, CJ673_07615, zupT, CJ673_06705, CJ673_01610
Mixed, incl. Suppression of phagosomal maturation, and Small Multidrug Resistance protein: CJ673_02760, CJ673_02750, CJ673_08365, CJ673_08360, CJ673_08355, CJ673_08350, CJ673_08345, GCA_001572855_00259, CJ673_08370, CJ673_03150
Mixed, incl. Blockage of phagosome acidification, and Thioredoxin-like fold: CJ673_08365, CJ673_08355, CJ673_08345, GCA_001572855_00259, CJ673_08370
tRNA aminoacylation: tyrS, gatA, argS, aspS, valS, lysS, metG, gltX, trpS, proS, leuS, gltX-2, gatB, gatC, pheT, pheS, serS, ileS
Mixed, incl. Pyridoxine biosynthesis, and SPOR domain: CJ673_07340, pdxJ, pdxA, CJ673_07320, CJ673_06690, pdxH, CJ673_02380, CJ673_02385, CJ673_02390, AS859_02350, crcB
Mixed, incl. Fluoride transmembrane transport, and WD40-repeat-containing domain superfamily: CJ673_02380, CJ673_02385, CJ673_02390, AS859_02350, crcB
tRNA aminoacylation: tyrS, argS, valS, lysS, metG, gltX, proS, leuS, gltX-2, pheT, pheS, ileS
Pyridoxine biosynthesis, and SPOR domain: CJ673_07340, pdxJ, pdxA, CJ673_07320, pdxH
Mixed, incl. Metalloendopeptidase activity, and Sugar (and other) transporter: CJ673_01910, GCA_001572855_00363, CJ673_00815, CJ673_00820, CJ668_10345, CJ668_10350, CJ673_10435, CJ673_05615, CJ673_05620, CJ673_05625, CJ673_05630, CJ673_05635, GCA_001572855_01316, CJ673_05695, CJ673_05700
Mixed, incl. Peptidase M48, and Thioesterase domain: CJ673_05615, CJ673_05620, CJ673_05625, CJ673_05630, CJ673_05635, GCA_001572855_01316, CJ673_05695
Aminoacyl-tRNA synthetase, class Ia, anticodon-binding: argS, metG, proS, leuS, ileS
Signaling, and Cell-substrate adhesion: GCA_001572855_00114, GCA_001572855_00117, GCA_001572855_00143, CJ673_05140, CJ673_05130, CJ673_05025, CJ673_00125, CJ673_00205, CJ673_00245, CJ673_00250, CJ673_02765, CJ673_02650, CJ673_02645, CJ673_02555, CJ673_00675, CJ673_00705, CJ673_00825, CJ673_07315, GCA_001572855_00540, CJ673_06845, CJ673_01265, AS859_05010, CJ673_01105, GCA_001572855_00799, GCA_001572855_00800, CJ673_07070, CJ673_07075, CJ673_03195, CJ673_03115, CJ673_03110, CJ673_03105, CJ673_03080, CJ673_09090, CJ673_05165, GCA_001572855_01232, GCA_001572855_01233, CJ673_05415, CJ673_05425, CJ673_05430, CJ673_05675, GCA_001572855_01396, GCA_001572855_01415, GCA_001572855_01416, GCA_001572855_01417, GCA_001572855_01429, GCA_001572855_01529, GCA_001572855_01614, CJ673_03515, CJ673_03520, CJ673_06695, CJ673_06700, CJ673_03430, CJ673_01005, CJ673_09550, CJ673_01600, GCA_001572855_01940, CJ673_01975, CJ673_02310, CJ668_03370
Mixed, incl. Diguanylate cyclase, and EAL domain: GCA_001572855_00117, GCA_001572855_00143, CJ673_05025, CJ673_00125, CJ673_00205, CJ673_00245, CJ673_00250, CJ673_02765, CJ673_02645, CJ673_02555, CJ673_00675, CJ673_00705, CJ673_00825, CJ673_07315, GCA_001572855_00540, CJ673_06845, CJ673_01265, CJ673_03195, CJ673_03080, CJ673_09090, CJ673_05165, GCA_001572855_01232, GCA_001572855_01233, CJ673_05415, CJ673_05425, CJ673_05430, CJ673_05675, GCA_001572855_01396, GCA_001572855_01415, GCA_001572855_01416, GCA_001572855_01417, GCA_001572855_01429, GCA_001572855_01529, GCA_001572855_01614, CJ673_03430, CJ673_01005, CJ673_09550, CJ673_01600, GCA_001572855_01940, CJ673_01975
Mixed, incl. GGDEF domain, and Motif C-terminal to PAS motifs (likely to contribute to PAS structural domain): GCA_001572855_00117, CJ673_00125, CJ673_00205, CJ673_00245, CJ673_00250, CJ673_02765, CJ673_02645, CJ673_02555, CJ673_00675, CJ673_00705, CJ673_00825, CJ673_07315, GCA_001572855_00540, CJ673_06845, CJ673_01265, CJ673_03195, CJ673_03080, CJ673_09090, CJ673_05165, GCA_001572855_01232, GCA_001572855_01233, CJ673_05415, CJ673_05425, CJ673_05430, CJ673_05675, GCA_001572855_01396, GCA_001572855_01429, GCA_001572855_01529, GCA_001572855_01614, CJ673_03430, CJ673_01005, CJ673_09550, CJ673_01600, GCA_001572855_01940, CJ673_01975
